One subsystem of Chlorella Ohadii GEM (fayazsoleymani/c_ohadii_GEM), a genome-scale metabolic model of Chlorella ohadii: 3 reactions and 3 genes.

1. inositol 1,3,4-triphosphate 6 kinase;Ins(1,3,4)P3 6-kinase, EC 2.7.1.159
   ATP + D-myo-inositol (1,3,4)-trisphosphate -> D-myo-inositol (1,3,4,6)-tetrakisphosphate + H+ + ADP  (cytoplasm)
   Genes: KAI7837952.1
   KEGG R03429

2. inositol 1,3,4,6-tetrakisphosphate 5-kinase;inositol-1,3,4,6-tetrakis phosphate 5-kinase;myo-inositol-1,3,4,6-tetrakisphosphate 5-kinase;myo-inositol-1,3,4,-tetrakisphosphate 5-kinase, EC 2.7.1.140
   D-myo-inositol (1,3,4,6)-tetrakisphosphate + ATP -> D-myo-inositol 1,3,4,5,6-pentakisphosphate + H+ + ADP  (cytoplasm)
   Genes: KAI7844711.1
   KEGG R03478

3. inositol-1,3,4,5,6-pentakisphosphate 2-kinase;D-myo-inositol (1,3,4,5,6)-pentakisphosphate 2-kinase;Ins(1,3,4,5,6)P5 2-kinase, EC 2.7.1.158
   D-myo-inositol 1,3,4,5,6-pentakisphosphate + ATP -> phytate + H+ + ADP  (cytoplasm)
   Genes: KAI7841620.1
   KEGG R05202

Subsystem: 1D-myo-inositol hexakisphosphate biosynthesis II (mammalian)